Vesicle trafficking > multi-pathway trafficking regulation > clathrin coated vesicle (CCV) machinery > TPLATE cargo co-adaptor complex > component TWD40
Arabidopsis thaliana, MapMan bin assignment (MapMan store resource 532)

Identifier: 22.5.1.7.4
Parent bin: Vesicle trafficking > multi-pathway trafficking regulation > clathrin coated vesicle (CCV) machinery > TPLATE cargo co-adaptor complex

Genes assigned to this bin (2):
- AT3G50590 (Transducin/WD40 repeat-like superfamily protein)
- AT5G24710 (Transducin/WD40 repeat-like superfamily protein)
